# Protein biosynthesis > organelle machinery > mitochondrial ribosome > large ribosomal subunit proteome > component mtRPL22

Organism: Carpinus fangiana
Source: MapMan bin assignment (PLAZA 5.0)

Genes assigned to this bin (1):
- Cfa020087

Identifier: 17.7.1.1.21
Parent bin: Protein biosynthesis > organelle machinery > mitochondrial ribosome > large ribosomal subunit proteome
